Glycerophospholipid metabolism in Mycolicibacterium neworleansense

Class: Membrane lipid metabolism. Proteins placed by automatic annotation (unreviewed entries).

Member: glycerol-3-phosphate dehydrogenase [NAD(P)(+)] (EC 1.1.1.94); glycerol-3-phosphate dehydrogenase (NAD(+)) (EC 1.1.1.8). Genes: gpsA (BN2156_02030, A0A0H5RNW4), gpsA (BN2156_04852, A0A0H5RVX7)
  sn-glycerol 3-phosphate + NAD(+) = dihydroxyacetone phosphate + NADH + H(+) [RHEA:11092]
  sn-glycerol 3-phosphate + NADP(+) = dihydroxyacetone phosphate + NADPH + H(+) [RHEA:11096]
